L-proline degradation into L-glutamate in Longimonas halophila

Class: Amino-acid degradation. Proteins placed by automatic annotation (unreviewed entries).

Sub-pathway: L-glutamate from L-proline
Step 1 of 2: proline dehydrogenase (EC 1.5.5.2). Genes: CRI93_03770 (A0A2H3NPA7)
  L-proline + a quinone = (S)-1-pyrroline-5-carboxylate + a quinol + H(+) [RHEA:23784]
Step 2 of 2: L-glutamate gamma-semialdehyde dehydrogenase (EC 1.2.1.88). Genes: pruA (CRI93_02110, A0A2H3PBA7)
  L-glutamate 5-semialdehyde + NAD(+) + H2O = L-glutamate + NADH + 2 H(+) [RHEA:30235]
